Th1 and Th2 cell differentiation - Myotis daubentonii (Daubenton's bat)
KEGG pathway mdt04658
Organism: Myotis daubentonii (Daubenton's bat) (Eukaryotes > Animals > Mammals > Chiroptera)
The steps and any description are KEGG's general ones. This genome's genes are matched to them by orthology.
Class: Organismal Systems > Immune system

Interactions and regulation (reference wiring, genes placed by orthology)
  Key: -> activation, -| inhibition, => induced expression, =| repressed expression, --- binding, -+- dissociation, ..> indirect effect, -/- lost interaction, ... state change.
  DLL4/DLL3/DLL1 -> NOTCH3
  NOTCH3 -> RBPJ/RBPJL; the complex of NFKB1 + RELA
  the complex of NFKB1 + RELA => IFNG
  RBPJ/RBPJL => TBX21
  IFNG -> IFNGR1/IFNGR2
  IFNGR1/IFNGR2 -> STAT1
  IFNGR1/IFNGR2 --- JAK1/JAK2
  STAT1 => TBX21; IFNG; IL12RB1/IL12RB2
  TBX21 => IFNG; IL12RB1/IL12RB2
  TBX21 =| IL4
  TBX21 --- RUNX3
  IL12A/IL12B -> IL12RB1/IL12RB2
  IL12RB1/IL12RB2 -> STAT4
  IL12RB1/IL12RB2 --- JAK2; TYK2
  STAT4 => TBX21; IFNG; IL12RB1/IL12RB2
  CD4 --- LCK
  LCK -> ZAP70
  ZAP70 -> LAT
  LAT -> PLCG1
  PLCG1 -> D-myo-Inositol 1,4,5-trisphosphate; Diacylglycerol
  Diacylglycerol -> PRKCQ
  PRKCQ -> CHUK/IKBKB/IKBKG (indirect effect)
  CHUK/IKBKB/IKBKG phosphorylates NFKBIB/NFKBIA/NFKBIE
  Calcium cation -> PPP3CB group (PPP3CB, PPP3CA, PPP3CC, PPP3R2, PPP3R1)
  PPP3CB group -> NFATC2/NFATC1/NFATC3 (dephosphorylation)
  NFATC2/NFATC1/NFATC3 => TBX21; IFNG; IL12RB1/IL12RB2; IL2RA; 132232694 [IL4R]/132232825 [IL4R]; IL4; IL2; IL5; IL13
  132236579 [MHC2] group (132236579 [MHC2], 132236580 [MHC2], 132237447 [MHC2], 132237448 [MHC2], 132237449 [MHC2], 132237451 [MHC2], 132237453 [MHC2], 132237487 [MHC2], 132237489 [MHC2], 132237490 [MHC2], 132237496 [MHC2], 132237498 [MHC2], 132237499 [MHC2], 132237509 [MHC2]) -> CD247
  CD247 --- ZAP70
  MAPK1/MAPK3 -> FOS (phosphorylation)
  FOS => TBX21; IFNG; IL12RB1/IL12RB2; IL2RA; 132232694 [IL4R]/132232825 [IL4R]; IL4; IL2; IL5; IL13
  NFKB1/RELA -+- NFKBIB/NFKBIA/NFKBIE
  NFKB1/RELA => TBX21; IFNG; IL12RB1/IL12RB2; IL2RA; 132232694 [IL4R]/132232825 [IL4R]; IL4; IL2; IL5; IL13
  IL2 -> IL2RA/IL2RB/IL2RG
  IL2RA/IL2RB/IL2RG -> STAT5B/132218650 [STAT5A]
  IL2RA/IL2RB/IL2RG --- JAK1/JAK3
  STAT5B/132218650 [STAT5A] => IL2RA; 132232694 [IL4R]/132232825 [IL4R]; IL4; IL2
  MAPK11 group (MAPK11, MAPK12, MAPK13, MAPK14) -> JUN (phosphorylation)
  JUN => TBX21; IFNG; IL12RB1/IL12RB2; IL2RA; 132232694 [IL4R]/132232825 [IL4R]; IL4; IL2; IL5; IL13
  MAPK8/MAPK10/MAPK9 -> JUN (phosphorylation)
  IL4 -> 132232694 [IL4R]/132232825 [IL4R]
  132232694 [IL4R]/132232825 [IL4R] -> STAT6
  132232694 [IL4R]/132232825 [IL4R] --- JAK1/JAK3
  STAT6 => IL2RA; 132232694 [IL4R]/132232825 [IL4R]; IL4; IL2
  JAG1/JAG2 -> NOTCH1/NOTCH2
  NOTCH1/NOTCH2 -> RBPJ/RBPJL
  RBPJ/RBPJL => IL4
  MAF => IL2RA; 132232694 [IL4R]/132232825 [IL4R]; IL4

Genes
  PLCG1 (132239948): 1-phosphatidylinositol 4,5-bisphosphate phosphodiesterase gamma-1 isoform X1 [K01116; EC 3.1.4.11]
  NFKB1 (132215694): nuclear factor NF-kappa-B p105 subunit isoform X1 [K02580]
  NFKBIB (132216920): NF-kappa-B inhibitor beta isoform X1 [K02581]
  NOTCH1 (132212570): Notch 1 [K02599]
  PPP3CB (132214826): serine/threonine-protein phosphatase 2B catalytic subunit beta isoform isoform X1 [K04348; EC 3.1.3.16]
  PPP3CA (132215747): protein phosphatase 3 catalytic subunit alpha isoform X1 [K04348; EC 3.1.3.16]
  PPP3CC (132234728): serine/threonine-protein phosphatase 2B catalytic subunit gamma isoform isoform X1 [K04348; EC 3.1.3.16]
  MAPK1 (132222289): mitogen-activated protein kinase 1 [K04371; EC 2.7.11.24]
  MAPK3 (132232782): mitogen-activated protein kinase 3 [K04371; EC 2.7.11.24]
  FOS (132231259): protein c-Fos [K04379]
  MAPK8 (132214715): mitogen-activated protein kinase 8 isoform X1 [K04440; EC 2.7.11.24]
  MAPK10 (132216708): mitogen-activated protein kinase 10 isoform X1 [K04440; EC 2.7.11.24]
  MAPK9 (132234601): mitogen-activated protein kinase 9 isoform X1 [K04440; EC 2.7.11.24]
  MAPK11 (132226843): mitogen-activated protein kinase 11 isoform X1 [K04441; EC 2.7.11.24]
  MAPK12 (132226858): mitogen-activated protein kinase 12 isoform X1 [K04441; EC 2.7.11.24]
  MAPK13 (132237408): mitogen-activated protein kinase 13 [K04441; EC 2.7.11.24]
  MAPK14 (132237411): mitogen-activated protein kinase 14 isoform X1 [K04441; EC 2.7.11.24]
  NFATC1 (132239710): nuclear factor of activated T-cells, cytoplasmic 1 isoform X1 [K04446]
  JAK2 (132211932): Janus kinase 2 [K04447; EC 2.7.10.2]
  JUN (132231012): transcription factor Jun [K04448]
  CHUK (132214229): inhibitor of nuclear factor kappa-B kinase subunit alpha isoform X1 [K04467; EC 2.7.11.10]
  IFNG (132226175): interferon gamma [K04687]
  NFKBIA (132241763): NF-kappa-B inhibitor alpha [K04734]
  RELA (132241412): transcription factor p65 isoform X1 [K04735]
  IL12RB1 (132234816): (RefSeq) interleukin-12 receptor subunit beta-1 isoform X1 [K05063]
  IL12RB2 (132230963): (RefSeq) interleukin-12 receptor subunit beta-2 [K05064]
  IL2RA (132215392): interleukin-2 receptor subunit alpha [K05068]
  IL2RB (132227010): (RefSeq) interleukin-2 receptor subunit beta [K05069]
  IL2RG (132224060): (RefSeq) cytokine receptor common subunit gamma isoform X1 [K05070]
  132232694: interleukin-4 receptor subunit alpha-like [K05071]
  132232825: interleukin-4 receptor subunit alpha-like [K05071]
  IFNGR1 (132236928): interferon gamma receptor 1 isoform X1 [K05132]
  IFNGR2 (132229839): interferon gamma receptor 2 [K05133]
  IL12A (132229142): interleukin-12 subunit alpha [K05406]
  IL12B (132234353): interleukin-12 subunit beta [K05425]
  IL5 (132235629): interleukin-5 isoform X1 [K05428]
  IL2 (132234311): interleukin-2 [K05429]
  IL4 (132236148): interleukin-4 [K05430]
  IL13 (132234320): interleukin 13 [K05435]
  LCK (132231371): tyrosine-protein kinase Lck isoform X1 [K05856; EC 2.7.10.2]
  NFKBIE (132237277): NF-kappa-B inhibitor epsilon [K05872]
  DLL4 (132211571): delta [K06051]
  DLL3 (132217349): delta [K06051]
  DLL1 (132236687): delta [K06051]
  JAG1 (132239352): jagged-1 [K06052]
  RBPJ (132220623): recombining binding protein suppressor of hairless [K06053]
  RBPJL (132239905): recombining binding protein suppressor of hairless [K06053]
  PPP3R2 (132212793): calcineurin subunit B type 2 [K06268]
  PPP3R1 (132213277): calcineurin subunit B type 1 isoform X1 [K06268]
  CD3D (132240484): T-cell surface glycoprotein CD3 delta chain [K06450]
  CD3E (132240485): T-cell surface glycoprotein CD3 epsilon chain [K06451]
  CD3G (132240482): T-cell surface glycoprotein CD3 gamma chain [K06452]
  CD247 (132220662): T-cell surface glycoprotein CD3 zeta chain [K06453]
  CD4 (132227208): T-cell surface glycoprotein CD4 isoform X1 [K06454]
  132236579: MHC class II antigen [K06752]
  132236580: MHC class II antigen [K06752]
  132237447: MHC class II antigen [K06752]
  132237448: MHC class II antigen [K06752]
  132237449: MHC class II antigen [K06752]
  132237451: MHC class II antigen [K06752]
  132237453: MHC class II antigen [K06752]
  132237487: MHC class II antigen [K06752]
  132237489: MHC class II antigen [K06752]
  132237490: MHC class II antigen [K06752]
  132237496: MHC class II antigen [K06752]
  132237498: MHC class II antigen [K06752]
  132237499: MHC class II antigen [K06752]
  132237509: MHC class II antigen [K06752]
  IKBKB (132228611): inhibitor of nuclear factor kappa-B kinase subunit beta isoform X1 [K07209; EC 2.7.11.10]
  IKBKG (132224109): NF-kappa-B essential modulator isoform X1 [K07210]
  ZAP70 (132213040): tyrosine-protein kinase ZAP-70 [K07360; EC 2.7.10.2]
  LAT (132232811): linker for activation of T-cells family member 1 [K07362]
  MAF (132217293): transcription factor Maf [K09035]
  RUNX3 (132231517): runt-related transcription factor 3 [K09279]
  TBX21 (132218905): T-box protein 21 [K10166]
  JAK1 (132230981): tyrosine-protein kinase JAK1 [K11217; EC 2.7.10.2]
  JAK3 (132234824): Janus kinase 3 [K11218; EC 2.7.10.2]
  TYK2 (132235064): non-receptor tyrosine-protein kinase TYK2 isoform X1 [K11219; EC 2.7.10.2]
  STAT1 (132238061): signal transducer and activator of transcription 1-alpha/beta isoform X1 [K11220]
  STAT4 (132238059): signal transducer and activator of transcription 4 [K11222]
  132218650: signal transducer and activator of transcription 5A [K11223]
  STAT5B (132218652): signal transducer and activator of transcription 5B [K11224]
  STAT6 (132227790): signal transducer and activator of transcription 6 [K11225]
  NFATC2 (132239239): nuclear factor of activated T-cells, cytoplasmic 2 isoform X1 [K17332]
  NFATC3 (132217428): nuclear factor of activated T-cells, cytoplasmic 3 isoform X1 [K17333]
  PRKCQ (132215459): protein kinase C theta type isoform X1 [K18052; EC 2.7.11.13]
  NOTCH2 (132220446): Notch 2 [K20994]
  NOTCH3 (132234897): Notch 3 [K20995]
  JAG2 (132228387): jagged-2 [K21635]
